# Brast03G092400 targets

Organism: Brachypodium stacei
Source: PlantRegMap
Method: promoter motif matches that lie in conserved elements or pass the FunTFBS conservation filter

Targets with a functional binding site (FunTFBS) (195):
Brast01G010800, Brast01G017400, Brast01G021600, Brast01G022600, Brast01G026400, Brast01G029100, Brast01G038700, Brast01G043400, Brast01G053100, Brast01G062100, Brast01G071800, Brast01G084800, Brast01G086900, Brast01G111600, Brast01G134300, Brast01G233700, Brast01G235600, Brast01G253200, Brast01G267400, Brast01G270700, Brast01G302400, Brast01G308300, Brast01G314100, Brast01G343400, Brast01G352900,
Brast01G355100, Brast01G356500, Brast01G357100, Brast01G367900, Brast01G370700, Brast01G380300, Brast01G398700, Brast02G036900, Brast02G046700, Brast02G060500, Brast02G084500, Brast02G092700, Brast02G104700, Brast02G120000, Brast02G132400, Brast02G146500, Brast02G163400, Brast02G200400, Brast02G201600, Brast02G221600, Brast02G226500, Brast02G248900, Brast02G262200, Brast02G295700, Brast02G309700,
Brast02G312200, Brast02G350700, Brast02G378100, Brast02G381600, Brast02G381900, Brast02G388800, Brast03G003900, Brast03G015600, Brast03G019200, Brast03G020600, Brast03G032200, Brast03G071500, Brast03G090600, Brast03G091800, Brast03G101700, Brast03G127000, Brast03G136000, Brast03G194900, Brast03G237900, Brast03G241300, Brast03G245400, Brast03G271200, Brast03G282500, Brast04G017400, Brast04G030700,
Brast04G039400, Brast04G049200, Brast04G049300, Brast04G053100, Brast04G065500, Brast04G066600, Brast04G066800, Brast04G072900, Brast04G079600, Brast04G090500, Brast04G091000, Brast04G092800, Brast04G103500, Brast04G108900, Brast04G109000, Brast04G123400, Brast04G139600, Brast04G168200, Brast04G183100, Brast04G192500, Brast04G242000, Brast04G247500, Brast04G253900, Brast04G289600, Brast04G308000,
Brast04G318100, Brast04G332200, Brast04G343800, Brast05G008300, Brast05G017900, Brast05G036100, Brast05G045300, Brast05G046800, Brast05G047200, Brast05G055000, Brast05G089700, Brast05G110200, Brast05G130000, Brast05G134200, Brast05G143100, Brast05G177200, Brast05G182400, Brast05G247000, Brast05G265200, Brast05G286100, Brast06G087300, Brast06G108400, Brast06G116300, Brast06G116400, Brast06G125500,
Brast06G131000, Brast06G206300, Brast06G206400, Brast07G010300, Brast07G014000, Brast07G027400, Brast07G031200, Brast07G056900, Brast07G070600, Brast07G071700, Brast07G072400, Brast07G072500, Brast07G074800, Brast07G085000, Brast07G085100, Brast07G102000, Brast07G112800, Brast07G173200, Brast07G179600, Brast07G204500, Brast07G217100, Brast07G229500, Brast07G236200, Brast08G033000, Brast08G034900,
Brast08G052000, Brast08G067100, Brast08G076900, Brast08G115400, Brast08G122800, Brast08G179800, Brast08G185800, Brast08G199300, Brast08G209700, Brast08G223900, Brast08G226400, Brast08G228300, Brast08G232200, Brast08G235100, Brast08G250200, Brast09G000600, Brast09G003000, Brast09G027800, Brast09G035800, Brast09G074500, Brast09G075800, Brast09G080700, Brast09G121900, Brast09G156800, Brast09G172200,
Brast09G176600, Brast09G178900, Brast09G205300, Brast09G237400, Brast09G247800, Brast09G248300, Brast09G253300, Brast09G258700, Brast09G261300, Brast10G030600, Brast10G052100, Brast10G067900, Brast10G079900, Brast10G087400, Brast10G115100, Brast10G124400, Brast10G134400, Brast10G138700, Brast10G153400, Brast10G186100

Targets with a motif in a conserved element (743):
Brast01G004800 Brast01G013700 Brast01G018600 Brast01G021100 Brast01G034200 Brast01G035800 Brast01G035900 Brast01G036700 Brast01G036800 Brast01G039700 Brast01G041400 Brast01G043200 Brast01G044900 Brast01G046700 Brast01G048400 Brast01G049500 Brast01G051200 Brast01G052500 Brast01G053200 Brast01G053800 Brast01G059100 Brast01G059800 Brast01G060400 Brast01G061700 Brast01G061800
Brast01G064100 Brast01G064200 Brast01G064400 Brast01G064500 Brast01G064800 Brast01G065600 Brast01G066000 Brast01G068500 Brast01G069000 Brast01G069200 Brast01G070200 Brast01G070800 Brast01G074400 Brast01G075800 Brast01G085700 Brast01G092600 Brast01G098000 Brast01G098900 Brast01G099100 Brast01G104000 Brast01G105500 Brast01G105800 Brast01G107900 Brast01G112100 Brast01G113500
Brast01G116000 Brast01G124600 Brast01G133200 Brast01G138100 Brast01G141300 Brast01G146400 Brast01G146900 Brast01G150600 Brast01G159200 Brast01G164200 Brast01G167200 Brast01G168200 Brast01G168700 Brast01G171700 Brast01G171800 Brast01G176300 Brast01G177300 Brast01G179100 Brast01G179400 Brast01G184200 Brast01G185100 Brast01G187000 Brast01G189900 Brast01G192300 Brast01G194200
Brast01G195900 Brast01G197900 Brast01G198000 Brast01G198600 Brast01G201500 Brast01G206100 Brast01G207600 Brast01G210900 Brast01G212500 Brast01G214300 Brast01G219300 Brast01G227100 Brast01G227200 Brast01G231300 Brast01G244800 Brast01G251100 Brast01G251500 Brast01G251600 Brast01G252000 Brast01G252300 Brast01G253600 Brast01G258900 Brast01G259500 Brast01G259800 Brast01G265500
Brast01G269200 Brast01G281700 Brast01G284200 Brast01G285400 Brast01G285700 Brast01G298500 Brast01G304300 Brast01G305100 Brast01G305300 Brast01G305800 Brast01G307900 Brast01G308100 Brast01G308600 Brast01G309700 Brast01G309800 Brast01G310300 Brast01G310400 Brast01G310800 Brast01G314600 Brast01G314700 Brast01G319500 Brast01G321200 Brast01G327700 Brast01G327900 Brast01G330500
Brast01G332900 Brast01G338200 Brast01G341500 Brast01G344700 Brast01G346300 Brast01G348400 Brast01G355000 Brast01G356800 Brast01G360000 Brast01G361300 Brast01G364600 Brast01G366100 Brast01G367200 Brast01G368400 Brast01G370100 Brast01G372600 Brast01G377200 Brast01G387300 Brast01G387400 Brast01G388500 Brast01G394000 Brast01G396100 Brast01G396800 Brast01G397400 Brast01G399100
Brast01G400800 Brast01G402500 Brast01G403600 Brast01G403700 Brast01G406200 Brast01G406500 Brast02G010200 Brast02G018500 Brast02G018700 Brast02G019400 Brast02G019800 Brast02G021500 Brast02G031600 Brast02G035400 Brast02G037900 Brast02G038100 Brast02G038200 Brast02G040100 Brast02G048000 Brast02G053100 Brast02G058900 Brast02G061700 Brast02G065200 Brast02G065800 Brast02G074200
Brast02G074800 Brast02G082300 Brast02G082400 Brast02G084000 Brast02G088000 Brast02G093500 Brast02G094000 Brast02G097200 Brast02G100500 Brast02G103600 Brast02G104300 Brast02G104600 Brast02G105200 Brast02G106400 Brast02G108400 Brast02G118800 Brast02G119200 Brast02G122500 Brast02G124100 Brast02G125600 Brast02G126400 Brast02G127200 Brast02G128300 Brast02G131100 Brast02G140000
Brast02G142200 Brast02G143700 Brast02G144700 Brast02G148000 Brast02G148300 Brast02G149300 Brast02G149400 Brast02G151600 Brast02G154500 Brast02G161000 Brast02G172100 Brast02G177400 Brast02G177700 Brast02G183400 Brast02G184100 Brast02G186300 Brast02G186600 Brast02G208300 Brast02G214800 Brast02G217700 Brast02G223800 Brast02G240100 Brast02G254700 Brast02G257200 Brast02G257500
Brast02G259600 Brast02G262100 Brast02G269700 Brast02G281500 Brast02G282200 Brast02G285400 Brast02G286900 Brast02G290100 Brast02G292100 Brast02G292700 Brast02G293500 Brast02G301400 Brast02G302500 Brast02G303600 Brast02G305500 Brast02G313800 Brast02G314500 Brast02G316700 Brast02G317800 Brast02G320200 Brast02G321400 Brast02G323900 Brast02G326700 Brast02G330900 Brast02G333200
Brast02G342800 Brast02G344500 Brast02G345500 Brast02G356500 Brast02G358700 Brast02G359400 Brast02G359600 Brast02G361100 Brast02G364000 Brast02G368900 Brast02G381500 Brast02G381700 Brast02G386500 Brast02G386600 Brast02G389200 Brast02G392000 Brast02G394300 Brast02G395100 Brast03G017200 Brast03G019800 Brast03G025600 Brast03G025700 Brast03G026500 Brast03G035000 Brast03G043500
Brast03G050600 Brast03G052100 Brast03G052700 Brast03G053200 Brast03G053300 Brast03G064300 Brast03G074400 Brast03G074800 Brast03G092400 Brast03G096600 Brast03G098700 Brast03G098800 Brast03G113300 Brast03G117500 Brast03G125500 Brast03G133800 Brast03G137400 Brast03G137500 Brast03G140600 Brast03G144900 Brast03G148800 Brast03G149300 Brast03G156800 Brast03G158700 Brast03G162700
Brast03G177100 Brast03G188800 Brast03G190300 Brast03G193100 Brast03G194800 Brast03G195100 Brast03G196100 Brast03G199800 Brast03G201000 Brast03G202500 Brast03G204100 Brast03G206200 Brast03G209000 Brast03G232600 Brast03G240900 Brast03G241500 Brast03G244200 Brast03G245300 Brast03G255300 Brast03G256400 Brast03G268500 Brast03G272600 Brast03G280100 Brast03G281200 Brast03G282300
Brast03G292200 Brast03G292400 Brast03G304500 Brast04G008600 Brast04G009700 Brast04G017700 Brast04G021000 Brast04G021400 Brast04G025100 Brast04G027000 Brast04G032300 Brast04G034700 Brast04G041000 Brast04G045700 Brast04G047000 Brast04G047300 Brast04G049800 Brast04G050000 Brast04G050100 Brast04G051500 Brast04G051600 Brast04G053200 Brast04G056800 Brast04G057600 Brast04G060200
Brast04G060800 Brast04G061400 Brast04G062800 Brast04G063800 Brast04G066400 Brast04G067200 Brast04G068100 Brast04G084500 Brast04G084800 Brast04G088500 Brast04G089900 Brast04G092400 Brast04G092600 Brast04G094400 Brast04G097200 Brast04G098000 Brast04G099700 Brast04G103000 Brast04G107500 Brast04G107700 Brast04G112800 Brast04G112900 Brast04G114300 Brast04G116100 Brast04G117600
Brast04G118200 Brast04G118900 Brast04G119100 Brast04G121700 Brast04G122600 Brast04G133900 Brast04G141200 Brast04G141300 Brast04G141800 Brast04G152900 Brast04G160100 Brast04G160300 Brast04G161200 Brast04G162400 Brast04G163500 Brast04G163700 Brast04G163800 Brast04G164300 Brast04G173800 Brast04G175800 Brast04G179300 Brast04G179500 Brast04G181000 Brast04G187000 Brast04G188800
Brast04G189800 Brast04G189900 Brast04G198800 Brast04G202400 Brast04G206400 Brast04G210200 Brast04G213800 Brast04G228900 Brast04G241100 Brast04G245500 Brast04G250200 Brast04G250600 Brast04G263400 Brast04G265000 Brast04G266600 Brast04G274800 Brast04G275300 Brast04G275400 Brast04G276800 Brast04G280800 Brast04G285700 Brast04G286000 Brast04G286200 Brast04G299600 Brast04G303800
Brast04G309700 Brast04G310100 Brast04G310200 Brast04G310900 Brast04G317700 Brast04G332900 Brast04G341200 Brast05G002900 Brast05G009000 Brast05G018400 Brast05G025100 Brast05G034500 Brast05G040300 Brast05G045800 Brast05G051800 Brast05G056900 Brast05G059500 Brast05G059600 Brast05G061100 Brast05G061200 Brast05G063400 Brast05G084900 Brast05G089000 Brast05G089400 Brast05G101400
Brast05G103600 Brast05G103800 Brast05G108800 Brast05G111300 Brast05G114800 Brast05G118400 Brast05G119800 Brast05G120300 Brast05G127400 Brast05G128900 Brast05G138800 Brast05G141400 Brast05G145100 Brast05G145800 Brast05G149000 Brast05G149900 Brast05G151800 Brast05G152000 Brast05G153400 Brast05G153800 Brast05G153900 Brast05G155000 Brast05G155300 Brast05G162900 Brast05G164900
Brast05G165400 Brast05G165800 Brast05G169700 Brast05G171100 Brast05G171200 Brast05G173000 Brast05G175600 Brast05G176500 Brast05G177100 Brast05G177900 Brast05G179800 Brast05G181500 Brast05G182200 Brast05G182300 Brast05G189900 Brast05G190100 Brast05G191100 Brast05G191600 Brast05G192300 Brast05G193400 Brast05G195400 Brast05G199000 Brast05G199300 Brast05G207900 Brast05G208000
Brast05G208100 Brast05G210000 Brast05G214900 Brast05G223400 Brast05G224400 Brast05G228600 Brast05G260800 Brast05G270900 Brast05G286300 Brast05G296400 Brast06G004800 Brast06G007800 Brast06G016200 Brast06G019800 Brast06G020000 Brast06G020100 Brast06G022900 Brast06G023000 Brast06G024500 Brast06G024900 Brast06G027700 Brast06G027900 Brast06G030000 Brast06G035700 Brast06G038900
Brast06G045300 Brast06G048900 Brast06G060600 Brast06G061000 Brast06G061200 Brast06G061300 Brast06G070700 Brast06G074300 Brast06G077600 Brast06G082900 Brast06G092500 Brast06G096100 Brast06G097700 Brast06G099200 Brast06G108500 Brast06G114000 Brast06G121000 Brast06G142300 Brast06G143400 Brast06G143500 Brast06G146300 Brast06G148300 Brast06G152200 Brast06G164700 Brast06G169100
Brast06G175100 Brast06G177200 Brast06G183900 Brast06G187200 Brast06G192900 Brast06G196200 Brast06G198900 Brast06G209600 Brast06G219300 Brast06G219400 Brast06G227200 Brast06G227300 Brast06G234000 Brast06G236700 Brast06G241500 Brast06G244700 Brast06G247200 Brast07G002600 Brast07G023700 Brast07G023800 Brast07G033000 Brast07G037000 Brast07G037100 Brast07G047400 Brast07G050700
Brast07G051000 Brast07G067300 Brast07G076100 Brast07G078000 Brast07G086100 Brast07G089400 Brast07G103300 Brast07G112600 Brast07G115700 Brast07G118300 Brast07G124100 Brast07G127200 Brast07G130700 Brast07G133300 Brast07G133800 Brast07G141200 Brast07G145000 Brast07G153000 Brast07G155100 Brast07G155400 Brast07G168300 Brast07G174500 Brast07G175500 Brast07G178600 Brast07G193600
Brast07G199300 Brast07G200200 Brast07G202700 Brast07G206300 Brast07G208400 Brast07G211000 Brast07G217200 Brast07G217300 Brast07G220600 Brast07G241400 Brast08G005600 Brast08G010600 Brast08G013300 Brast08G018800 Brast08G022900 Brast08G026500 Brast08G027700 Brast08G031700 Brast08G032100 Brast08G041400 Brast08G041700 Brast08G046300 Brast08G072500 Brast08G072800 Brast08G076700
Brast08G078400 Brast08G078900 Brast08G079100 Brast08G098700 Brast08G099200 Brast08G099700 Brast08G112800 Brast08G119400 Brast08G138200 Brast08G141300 Brast08G144000 Brast08G148500 Brast08G165500 Brast08G165600 Brast08G182400 Brast08G182600 Brast08G183100 Brast08G189700 Brast08G191000 Brast08G191600 Brast08G193500 Brast08G194700 Brast08G197000 Brast08G198900 Brast08G199900
Brast08G202100 Brast08G216100 Brast08G221900 Brast08G223400 Brast08G228100 Brast08G237900 Brast08G243200 Brast08G246200 Brast09G001000 Brast09G007000 Brast09G020800 Brast09G026400 Brast09G048700 Brast09G069400 Brast09G076900 Brast09G086400 Brast09G087300 Brast09G091500 Brast09G092200 Brast09G096300 Brast09G099200 Brast09G099800 Brast09G106500 Brast09G110000 Brast09G113600
Brast09G122800 Brast09G122900 Brast09G130400 Brast09G132600 Brast09G137200 Brast09G142700 Brast09G152200 Brast09G174400 Brast09G174600 Brast09G183400 Brast09G184100 Brast09G188500 Brast09G189300 Brast09G197700 Brast09G212200 Brast09G218300 Brast09G234300 Brast09G238900 Brast09G240100 Brast09G243400 Brast09G255700 Brast09G256600 Brast09G259300 Brast09G263300 Brast09G267700
Brast09G267800 Brast10G008600 Brast10G012500 Brast10G016100 Brast10G019700 Brast10G028600 Brast10G029600 Brast10G034500 Brast10G034900 Brast10G045200 Brast10G047800 Brast10G053100 Brast10G058700 Brast10G065700 Brast10G067800 Brast10G071100 Brast10G077600 Brast10G080000 Brast10G080900 Brast10G081400 Brast10G083600 Brast10G084200 Brast10G084900 Brast10G095800 Brast10G096400
Brast10G101200 Brast10G101900 Brast10G107400 Brast10G117800 Brast10G121400 Brast10G125500 Brast10G125600 Brast10G127600 Brast10G131600 Brast10G134500 Brast10G136100 Brast10G146900 Brast10G148100 Brast10G159500 Brast10G164100 Brast10G177900 Brast10G180000 Brast10G187500
